Adenosylcobalamin biosynthesis in Mixta gaviniae

Class: Cofactor biosynthesis. Proteins placed by automatic annotation (unreviewed entries).

Sub-pathway: adenosylcobalamin from cob(II)yrinate a,c-diamide
Step 2 of 7: corrinoid adenosyltransferase (EC 2.5.1.17). Genes: cobO (C2E15_11300, A0A2L0IG85)
  2 cob(II)alamin + reduced [electron-transfer flavoprotein] + 2 ATP = 2 adenosylcob(III)alamin + 2 triphosphate + oxidized [electron-transfer flavoprotein] + 3 H(+) [RHEA:28671]
  2 cob(II)yrinate a,c diamide + reduced [electron-transfer flavoprotein] + 2 ATP = 2 adenosylcob(III)yrinate a,c-diamide + 2 triphosphate + oxidized [electron-transfer flavoprotein] + 3 H(+) [RHEA:11528]

Sub-pathway: precorrin-2 from uroporphyrinogen III
Step 1 of 1: uroporphyrinogen-III C-methyltransferase (EC 2.1.1.107); precorrin-2 dehydrogenase (EC 1.3.1.76); sirohydrochlorin ferrochelatase (EC 4.99.1.4). Genes: cobA (C2E15_01855, A0A2L0IBI7), cobA (C2E15_16780, A0A2L0IJ91)
  uroporphyrinogen III + 2 S-adenosyl-L-methionine = precorrin-2 + 2 S-adenosyl-L-homocysteine + H(+) [RHEA:32459]
  precorrin-2 + NAD(+) = sirohydrochlorin + NADH + 2 H(+) [RHEA:15613]
  siroheme + 2 H(+) = sirohydrochlorin + Fe(2+) [RHEA:24360]
